A KEGG organism pathway
Organism: Bos taurus (cow) (Eukaryotes > Animals > Mammals > Artiodactyla)
The steps and any description are KEGG's general ones. This genome's genes are matched to them by orthology.

Interactions and regulation (reference wiring, genes placed by orthology):
  Key: -> activation, -| inhibition, => induced expression, =| repressed expression, --- binding, -+- dissociation, ..> indirect effect, -/- lost interaction, ... state change.
  SPDYC group (SPDYC, SPDYA, 112448731 [SPDY], 618542 [SPDY]) -> CDK1; CDK2
  Progesterone -> PGR
  PGR -> PIK3CA group (PIK3CA, PIK3CD, PIK3CB, PIK3R1, PIK3R2, PIK3R3); MAPK9 group (MAPK9, MAPK10, MAPK8, MAPK12, MAPK14, MAPK13, MAPK11)
  GNAI1/GNAI2/GNAI3 -| ADCY1 group (ADCY1, ADCY2, ADCY3, ADCY4, ADCY5, ADCY6, ADCY7, ADCY8, ADCY9)
  ADCY1 group is linked to PRKACA/PRKACB via 3',5'-Cyclic AMP
  AURKA -> CPEB1 group (CPEB1, CPEB3, CPEB4, CPEB2) (phosphorylation)
  HSP90AA1/HSP90AB1 -> MOS
  MOS -> MAP2K1/101905399 [MAP2K1] (phosphorylation)
  MAP2K1/101905399 [MAP2K1] -> MAPK1/MAPK3 (phosphorylation)
  MAPK1/MAPK3 -> RPS6KA3 group (RPS6KA3, RPS6KA2, RPS6KA6, RPS6KA1) (phosphorylation)
  RPS6KA3 group -> BUB1 (phosphorylation)
  RPS6KA3 group -| PKMYT1 (phosphorylation)
  PKMYT1 -| CDK1 (phosphorylation)
  BUB1 ..> MAD1L1/MAD2L1/MAD2L2
  MAD1L1/MAD2L1/MAD2L2 -| FZR1
  FZR1 ..> ANAPC1 group (ANAPC1, ANAPC2, CDC27, ANAPC4, ANAPC5, CDC16, ANAPC7, CDC23, ANAPC10, ANAPC11, CDC26, ANAPC13, ANAPC15, ANAPC16, 101905242 [APC15])
  PLK1 -> CDC25B/CDC25C/CDC25A (phosphorylation)
  CDC25B/CDC25C/CDC25A -> CDK1 (dephosphorylation)
  INS -> IGF1R
  IGF1R ..> PIK3CA group; KRAS
  PIK3CA group is linked to AKT3/AKT1/AKT2 via Phosphatidylinositol-3,4,5-trisphosphate/1-Phosphatidyl-1D-myo-inositol 3,4-bisphosphate
  AKT3/AKT1/AKT2 -> PDE3B (phosphorylation)
  KRAS -> BRAF/RAF1/ARAF
  IGF1 -> IGF1R
  CCNB1/132345077 [CCNB1] --- CDK1

Genes:
  AKT3 (100137872): RAC-gamma serine/threonine-protein kinase [K04456; EC 2.7.11.1]
  CCNB3 (100301478): G2/mitotic-specific cyclin-B3 isoform X2 [K21771]
  ANAPC2 (100336564): anaphase-promoting complex subunit 2 isoform X1 [K03349]
  PGR (100848466): progesterone receptor [K08556]
  101905242: anaphase-promoting complex subunit 15 [K25228]
  101905399: LOW QUALITY PROTEIN: dual specificity mitogen-activated protein kinase kinase 1-like [K04368; EC 2.7.12.2]
  112448731: speedy [K08694]
  132345077: LOW QUALITY PROTEIN: G2/mitotic-specific cyclin-B1-like [K05868]
  INS (280829): insulin preproprotein [K04526]
  AKT1 (280991): RAC-alpha serine/threonine-protein kinase [K04456; EC 2.7.11.1]
  CDK1 (281061): cyclin-dependent kinase 1 [K02087; EC 2.7.11.22, 2.7.11.23]
  IGF1 (281239): insulin-like growth factor I preproprotein [K05459]
  ADCY1 (281601): adenylate cyclase type 1 [K08041; EC 4.6.1.1]
  ADCY7 (281603): adenylate cyclase type 7 [K08047; EC 4.6.1.1]
  CCNA2 (281667): cyclin-A2 [K06627]
  CCNB2 (281668): G2/mitotic-specific cyclin-B2 [K21770]
  GNAI1 (281790): guanine nucleotide-binding protein G(i) subunit alpha-1 [K04630]
  GNAI2 (281791): guanine nucleotide-binding protein G(i) subunit alpha-2 [K04630]
  HSP90AA1 (281832): heat shock protein HSP 90-alpha [K04079]
  IGF1R (281848): insulin-like growth factor 1 receptor precursor [K05087; EC 2.7.10.1]
  PIK3CA (282306): phosphatidylinositol 4,5-bisphosphate 3-kinase catalytic subunit alpha isoform [K00922; EC 2.7.1.153]
  PIK3R1 (282307): phosphatidylinositol 3-kinase regulatory subunit alpha [K02649]
  PIK3R2 (282308): phosphatidylinositol 3-kinase regulatory subunit beta [K02649]
  PRKACA (282322): cAMP-dependent protein kinase catalytic subunit alpha [K04345; EC 2.7.11.11]
  PRKACB (282323): cAMP-dependent protein kinase catalytic subunit beta [K04345; EC 2.7.11.11]
  PIK3R3 (286865): phosphatidylinositol 3-kinase regulatory subunit gamma [K02649]
  MAPK1 (327672): mitogen-activated protein kinase 1 [K04371; EC 2.7.11.24]
  CCNB1 (327679): G2/mitotic-specific cyclin-B1 [K05868]
  MAD2L1 (337870): mitotic spindle assembly checkpoint protein MAD2A [K02537]
  MOS (444869): proto-oncogene serine/threonine-protein kinase mos [K04367; EC 2.7.11.1]
  AURKA (504437): aurora kinase A [K11481; EC 2.7.11.1]
  PIK3CD (504531): phosphatidylinositol 4,5-bisphosphate 3-kinase catalytic subunit delta isoform [K00922; EC 2.7.1.153]
  ANAPC15 (505356): anaphase-promoting complex subunit 15 [K25228]
  ADCY5 (505740): adenylate cyclase type 5 [K08045; EC 4.6.1.1]
  CDC25B (505847): M-phase inducer phosphatase 2 [K05866; EC 3.1.3.48]
  KIF22 (506294): kinesin-like protein KIF22 [K10403]
  MAD2L2 (506605): mitotic spindle assembly checkpoint protein MAD2B [K13728]
  CDC25C (507731): M-phase inducer phosphatase 3 [K05867; EC 3.1.3.48]
  ADCY6 (509936): adenylate cyclase type 6 [K08046; EC 4.6.1.1]
  ADCY2 (510708): adenylate cyclase type 2 [K08042; EC 4.6.1.1]
  RPS6KA3 (511190): ribosomal protein S6 kinase alpha-3 [K04373; EC 2.7.11.1]
  CDC23 (512651): cell division cycle protein 23 homolog [K03355]
  MAPK12 (512943): mitogen-activated protein kinase 12 [K04441; EC 2.7.11.24]
  SPDYC (513874): speedy protein C isoform X1 [K08694]
  CPEB1 (514174): cytoplasmic polyadenylation element-binding protein 1 isoform X3 [K02602]
  ANAPC4 (514572): anaphase-promoting complex subunit 4 [K03351]
  BUB1 (514777): mitotic checkpoint serine/threonine-protein kinase BUB1 [K02178; EC 2.7.11.1]
  MAD1L1 (517837): mitotic spindle assembly checkpoint protein MAD1 [K06679]
  PIK3CB (517948): phosphatidylinositol 4,5-bisphosphate 3-kinase catalytic subunit beta isoform [K00922; EC 2.7.1.153]
  RPS6KA2 (517953): ribosomal protein S6 kinase alpha-2 [K04373; EC 2.7.11.1]
  CDK2 (519217): cyclin-dependent kinase 2 [K02206; EC 2.7.11.22]
  CDC25A (520188): M-phase inducer phosphatase 1 [K06645; EC 3.1.3.48]
  RAF1 (521196): RAF proto-oncogene serine/threonine-protein kinase [K04366; EC 2.7.11.1]
  CCNA1 (521939): cyclin-A1 [K06627]
  PKMYT1 (522613): membrane-associated tyrosine- and threonine-specific cdc2-inhibitory kinase [K06633; EC 2.7.11.1]
  ADCY9 (525482): adenylate cyclase type 9 [K08049; EC 4.6.1.1]
  RPS6KA6 (526227): ribosomal protein S6 kinase alpha-6 [K04373; EC 2.7.11.1]
  STK10 (526376): serine/threonine-protein kinase 10 [K08837; EC 2.7.11.1]
  FZR1 (530333): fizzy-related protein homolog [K03364]
  MAPK3 (531391): mitogen-activated protein kinase 3 [K04371; EC 2.7.11.24]
  MAP2K1 (533199): dual specificity mitogen-activated protein kinase kinase 1 [K04368; EC 2.7.12.2]
  PDE3B (533323): cGMP-inhibited 3',5'-cyclic phosphodiesterase 3B [K13296; EC 3.1.4.17]
  RPS6KA1 (533908): ribosomal protein S6 kinase alpha-1 [K04373; EC 2.7.11.1]
  MAPK9 (534125): mitogen-activated protein kinase 9 [K04440; EC 2.7.11.24]
  MAPK14 (534492): mitogen-activated protein kinase 14 [K04441; EC 2.7.11.24]
  AKT2 (534923): RAC-beta serine/threonine-protein kinase [K04456; EC 2.7.11.1]
  ADCY8 (535017): adenylate cyclase type 8 [K08048; EC 4.6.1.1]
  ANAPC7 (535072): anaphase-promoting complex subunit 7 [K03354]
  MAPK13 (535327): mitogen-activated protein kinase 13 [K04441; EC 2.7.11.24]
  ANAPC1 (535565): anaphase-promoting complex subunit 1 isoform X1 [K03348]
  ADCY3 (535603): adenylate cyclase type 3 [K08043; EC 4.6.1.1]
  BRAF (536051): serine/threonine-protein kinase B-raf isoform X9 [K04365; EC 2.7.11.1]
  CPEB3 (537016): cytoplasmic polyadenylation element-binding protein 3 [K02602]
  MAPK10 (537631): mitogen-activated protein kinase 10 isoform 2 [K04440; EC 2.7.11.24]
  PLK1 (538238): serine/threonine-protein kinase PLK1 [K06631; EC 2.7.11.21]
  CPEB4 (538794): cytoplasmic polyadenylation element-binding protein 4 isoform X1 [K02602]
  CPEB2 (538880): cytoplasmic polyadenylation element-binding protein 2 isoform X1 [K02602]
  GNAI3 (539521): guanine nucleotide-binding protein G(i) subunit alpha-3 [K04630]
  MAPK8 (539941): mitogen-activated protein kinase 8 [K04440; EC 2.7.11.24]
  ANAPC16 (540089): anaphase-promoting complex subunit 16 [K25229]
  ARAF (540421): serine/threonine-protein kinase A-Raf [K08845; EC 2.7.11.1]
  ANAPC5 (540537): anaphase-promoting complex subunit 5 [K03352]
  CDC27 (540660): cell division cycle protein 27 homolog [K03350]
  KRAS (541140): GTPase KRas [K07827]
  CDC16 (614342): cell division cycle protein 16 homolog [K03353]
  ANAPC13 (614347): anaphase-promoting complex subunit 13 [K12456]
  ANAPC11 (616275): anaphase-promoting complex subunit 11 [K03358]
  SPDYA (616408): speedy protein A [K08694]
  618542: speedy [K08694]
  MAPK11 (618906): mitogen-activated protein kinase 11 [K04441; EC 2.7.11.24]
  HSP90AB1 (767874): heat shock protein HSP 90-beta [K04079]
  CDC26 (777693): anaphase-promoting complex subunit CDC26 [K03359]
  ANAPC10 (783986): anaphase-promoting complex subunit 10 [K03357]
  ADCY4 (788151): adenylate cyclase type 4 [K08044; EC 4.6.1.1]

Compounds on the reference map, across all species:
Progesterone; 3',5'-Cyclic AMP; Phosphatidylinositol-3,4,5-trisphosphate; 1-Phosphatidyl-1D-myo-inositol 3,4-bisphosphate

The pathway described above: Progesterone-mediated oocyte maturation - Bos taurus (cow)
KEGG pathway bta04914
Class: Organismal Systems > Endocrine system

Xenopus oocytes are naturally arrested at G2 of meiosis I. Exposure to either insulin/IGF-1 or the steroid hormone progesterone breaks this arrest and induces resumption of the two meiotic division cycles and maturation of the oocyte into a mature, fertilizable egg. This process is termed oocyte maturation. The transition is accompanied by an increase in maturation promoting factor (MPF or Cdc2/cyclin B) which precedes germinal vesicle breakdown (GVBD). Most reports point towards the Mos-MEK1-ERK2 pathway [where ERK is an extracellular signal-related protein kinase, MEK is a MAPK/ERK kinase and Mos is a p42(MAPK) activator] and the polo-like kinase/CDC25 pathway as responsible for the activation of MPF in meiosis, most likely triggered by a decrease in cAMP.

Related pathways:
  MAPK signaling pathway; Cell cycle

References:
  Schmitt A and Nebreda AR. Signalling pathways in oocyte meiotic maturation. J Cell Sci 115:2457-9 (2002)
  Cato AC et al. Rapid actions of steroid receptors in cellular signaling pathways. Sci STKE 2002:RE9 (2002) doi:10.1126/stke.2002.138.re9
  Maller JL et al. The pathway of MAP kinase mediation of CSF arrest in Xenopus oocytes. Biol Cell 93:27-33 (2001) doi:10.1016/S0248-4900(01)01127-3
  Nebreda AR and Ferby I. Regulation of the meiotic cell cycle in oocytes. Curr Opin Cell Biol 12:666-75 (2000) doi:10.1016/S0955-0674(00)00150-2
  Ferrell JE Jr. Xenopus oocyte maturation: new lessons from a good egg.
  Andersen CB et al. Protein kinase B/Akt is essential for the insulin- but not progesterone-stimulated resumption of meiosis in Xenopus oocytes. Biochem J 369:227-38 (2003) doi:10.1042/BJ20021243
  Duckworth BC et al. G2 arrest in Xenopus oocytes depends on phosphorylation of cdc25 by protein kinase A. Proc Natl Acad Sci U S A 99:16794-9 (2002) doi:10.1073/pnas.222661299
  Abrieu A et al. The interplay between cyclin-B-Cdc2 kinase (MPF) and MAP kinase during maturation of oocytes. J Cell Sci 114:257-67 (2001)
